Pathway: Thiamine metabolism - Cebidichthys violaceus (monkeyface prickleback)
KEGG pathway cve00730
Organism: Cebidichthys violaceus (monkeyface prickleback) (Eukaryotes > Animals > Fishes > other Teleostei)
Projected from a reference pathway through KEGG orthologs, so not all of it need apply to this organism.
Class: Metabolism > Metabolism of cofactors and vitamins

Reactions:
* Thiamin monophosphate => Thiamine. Thiamin monophosphate + H2O <=> Thiamine + Orthophosphate (R02135, EC 3.1.3.1, 3.1.3.2). Catalysed by alkaline phosphatase: alp3 (137869053), 137870132, 137870133, alpl (137873998); low molecular weight phosphotyrosine protein phosphatase: acp1 (137882331).
* Thiamine => Thiamin diphosphate. ATP + Thiamine <=> AMP + Thiamin diphosphate (R00619, EC 2.7.6.2). Catalysed by thiamine pyrophosphokinase: tpk1 (137871784).
* Thiamin diphosphate => Thiamin monophosphate. Thiamin diphosphate + H2O <=> Thiamin monophosphate + Orthophosphate (R00615, EC 3.6.1.15). Catalysed by nucleoside-triphosphatase: ntpcr (137877852).
* Thiamin triphosphate => Thiamin diphosphate. Thiamin triphosphate + H2O <=> Thiamin diphosphate + Orthophosphate (R00618, EC 3.6.1.28). Catalysed by thiamine-triphosphatase: thtpa (137871609).
* Thiamin diphosphate => Thiamin triphosphate. Thiamin diphosphate + ADP <=> Thiamin triphosphate + AMP (R11319, EC 2.7.4.3). Catalysed by adenylate kinase: ak8 (137866847), 137867078, ak1 (137869122), ak4 (137870401), 137870770, ak2 (137872587), ak7b (137877741), ak5 (137892719).
* [Enzyme]-cysteine + L-Cysteine => [Enzyme]-S-sulfanylcysteine. [Enzyme]-cysteine + L-Cysteine <=> [Enzyme]-S-sulfanylcysteine + L-Alanine (R07460, EC 2.8.1.7). Catalysed by cysteine desulfurase: nfs1 (137880558).
